MapMan bin: Protein translocation > chloroplast > outer envelope TOC translocation system
Species: Ananas comosus
Database: MapMan bin assignment (PLAZA 5.0)
Identifier: 23.1.2
Parent bin: Protein translocation > chloroplast
Child terms with annotated genes: Protein translocation > chloroplast > outer envelope TOC translocation system > translocation channel (Toc75-III) (1); Protein translocation > chloroplast > outer envelope TOC translocation system > receptor GTPase (Toc90/120/132/159) (4); Protein translocation > chloroplast > outer envelope TOC translocation system > receptor GTPase (Toc33/Toc34) (2); Protein translocation > chloroplast > outer envelope TOC translocation system > preprotein receptor (Toc64-III) (1); Protein translocation > chloroplast > outer envelope TOC translocation system > regulatory factor (Toc12) (2); Protein translocation > chloroplast > outer envelope TOC translocation system > regulatory kinase (KOG1) (1)

Protein translocation > chloroplast > outer envelope TOC translocation system > translocation channel (Toc75-III) (1):
- Aco016836

Protein translocation > chloroplast > outer envelope TOC translocation system > receptor GTPase (Toc90/120/132/159) (4):
LOC109724897 LOC109718661 LOC109707300 LOC109727751

Protein translocation > chloroplast > outer envelope TOC translocation system > receptor GTPase (Toc33/Toc34) (2):
- LOC109721686 (translocase of chloroplast 34, chloroplastic-like)
- LOC109706936 (translocase of chloroplast 34-like)

Protein translocation > chloroplast > outer envelope TOC translocation system > preprotein receptor (Toc64-III) (1):
LOC109712177

Protein translocation > chloroplast > outer envelope TOC translocation system > regulatory factor (Toc12) (2):
Aco006476 Aco008216

Protein translocation > chloroplast > outer envelope TOC translocation system > regulatory kinase (KOG1) (1):
LOC109724718
